Organism: Mus musculus
Source: Rat Genome Database disease ontology annotations
Evidence codes: ISO sequence orthology

Genes annotated directly (1):
- Spef2 (sperm flagellar 2): ISO from OMIM; ISO from ClinVar PMID:24033266

Disease: spermatogenic failure 43
A spermatogenic failure characterized by multiple morphologic abnormalities of the flagella resulting in absence of forward motility in spermatozoa and infertility that has material basis in homozygous or compound heterozygous mutation in the SPEF2 gene on chromosome 5p13.2.
Identifier: DOID:0111917
Synonyms: SPEF2-RELATED CONDITION; SPGF43
Parent terms: is a autosomal recessive disease; is a spermatogenic failure
